Organism: Avicennia marina
Source: MapMan bin assignment (PLAZA 5.0)

Genes assigned to this bin (5):
MSTRG.27656 MSTRG.5443 MSTRG.23403 MSTRG.24153 MSTRG.2720

MapMan bin: External stimuli response > temperature > cold response > cold-responsive mRNA chaperone (CSD)
Identifier: 26.4.3.2
Parent bin: External stimuli response > temperature > cold response
